S-adenosyl-L-methionine biosynthesis in Nocardioides eburneiflavus

Class: Amino-acid biosynthesis. Proteins placed by automatic annotation (unreviewed entries).

Sub-pathway: S-adenosyl-L-methionine from L-methionine
Step 1 of 1: methionine adenosyltransferase (EC 2.5.1.6). Genes: metK (EXE59_17930, A0A4Z1CIA9)
  L-methionine + ATP + H2O = S-adenosyl-L-methionine + phosphate + diphosphate [RHEA:21080]
